# Cell cycle organisation > mitosis and meiosis > meiotic recombination > meiotic crossover > class II interference-insensitive crossover pathway > MUS81-independent pathway > meiotic crossover formation factor (FANCD2)

Organism: Phyllostachys edulis
Source: MapMan bin assignment (PLAZA 5.0)

Genes assigned to this bin (1):
- PH02Gene08294

Identifier: 13.3.5.5.2.2.2
Parent bin: Cell cycle organisation > mitosis and meiosis > meiotic recombination > meiotic crossover > class II interference-insensitive crossover pathway > MUS81-independent pathway
